Pathway: Viral life cycle - HIV-1 - Fusarium vanettenii
KEGG pathway nhe03250
Organism: Fusarium vanettenii (Eukaryotes > Fungi > Ascomycetes > Sordariomycetes)
Genes are placed on KEGG's reference pathway by orthology. The organism may not use every step.
Class: Genetic Information Processing > Information processing in viruses

Interactions and regulation (reference wiring, genes placed by orthology):
NECHADRAFT_77902 [HGS] binds NECHADRAFT_62245 [TSG101].
NECHADRAFT_65563 [RAN] binds NECHADRAFT_68989 [XPO1].

Genes:
NECHADRAFT_60578: hypothetical protein [K09578; EC 5.2.1.8]
CHE2101 (NECHADRAFT_68507): Snf5 subunit [K11648]
NECHADRAFT_33256: hypothetical protein [K15436]
HAG2102 (NECHADRAFT_123019): GCN5-related N-acetyltransferase [K06062; EC 2.3.1.48]
HAG2101 (NECHADRAFT_105852): histone acetyltransferase [K06062; EC 2.3.1.48]
NECHADRAFT_31795: hypothetical protein [K15183]
GTG2101 (NECHADRAFT_123217): transcription elongation factor SPT4 [K15171]
GTA2101 (NECHADRAFT_123400): transcription initiation protein [K15172]
NECHADRAFT_68989: hypothetical protein [K14290]
NECHADRAFT_65563: hypothetical protein [K07936]
NECHADRAFT_77902: hypothetical protein [K12182]
NECHADRAFT_62245: hypothetical protein [K12183]
NECHADRAFT_40042: hypothetical protein [K12195]
NECHADRAFT_104514: hypothetical protein [K12194]
NECHADRAFT_98498: hypothetical protein [K12200]
NECHADRAFT_93212: hypothetical protein [K12196]
